Vesicle trafficking > exocytic trafficking > secretory vesicle trafficking
Erigeron canadensis, MapMan bin assignment (PLAZA 5.0)

Identifier: 22.5.3
Parent bin: Vesicle trafficking > exocytic trafficking
Child terms with annotated genes: Vesicle trafficking > exocytic trafficking > secretory vesicle trafficking > membrane trafficking factor (GFS9) (1); Vesicle trafficking > exocytic trafficking > secretory vesicle trafficking > ECHIDNA-YIP trafficking complex (5)

Vesicle trafficking > exocytic trafficking > secretory vesicle trafficking > membrane trafficking factor (GFS9) (1):
- ECA240G1792

Vesicle trafficking > exocytic trafficking > secretory vesicle trafficking > ECHIDNA-YIP trafficking complex (5):
ECA240G1971 ECA238G2130 ECA246G2650 ECA236G4509 ECA240G4779
